A KEGG organism pathway
Organism: Photorhabdus luminescens (Prokaryotes > Bacteria > Enterobacteria > Photorhabdus)
The steps and any description are KEGG's general ones. This genome's genes are matched to them by orthology.

Reaction sequence 1:
1. L-Valine <=> 3-Methyl-2-oxobutanoic acid. L-Valine + 2-Oxoglutarate <=> 3-Methyl-2-oxobutanoic acid + L-Glutamate (R01214, EC 2.6.1.42). Catalysed by branched-chain amino acid aminotransferase: ilvE (CE143_07310), CE143_15560, CE143_23710.
2. 3-Methyl-2-oxobutanoic acid => 2-Dehydropantoate. 5,10-Methylenetetrahydrofolate + 3-Methyl-2-oxobutanoic acid + H2O <=> Tetrahydrofolate + 2-Dehydropantoate (R01226, EC 2.1.2.11). Catalysed by 3-methyl-2-oxobutanoate hydroxymethyltransferase: panB (CE143_04645).
3. 2-Dehydropantoate <=> (R)-Pantoate. (R)-Pantoate + NADP+ <=> 2-Dehydropantoate + NADPH + H+ (R02472, EC 1.1.1.169). Catalysed by 2-dehydropantoate 2-reductase: CE143_19375.
4. New starting compound: L-Aspartate => beta-Alanine. L-Aspartate <=> beta-Alanine + CO2 (R00489, EC 4.1.1.11). Catalysed by aspartate 1-decarboxylase: panD (CE143_04635).
5. (R)-Pantoate + beta-Alanine => Pantothenate. ATP + (R)-Pantoate + beta-Alanine <=> AMP + Diphosphate + Pantothenate (R02473, EC 6.3.2.1). Catalysed by pantoate--beta-alanine ligase: CE143_04640.

Reaction sequence 2:
1. Pantothenate => D-4'-Phosphopantothenate. ATP + Pantothenate <=> ADP + D-4'-Phosphopantothenate (R03018, EC 2.7.1.33). Catalysed by type I pantothenate kinase: CE143_24010.
2. D-4'-Phosphopantothenate => (R)-4'-Phosphopantothenoyl-L-cysteine. CTP + D-4'-Phosphopantothenate + L-Cysteine <=> CMP + Diphosphate + (R)-4'-Phosphopantothenoyl-L-cysteine (R04231, EC 6.3.2.5). Catalysed by phosphopantothenoylcysteine decarboxylase / phosphopantothenate---cysteine ligase: CE143_24915.
3. (R)-4'-Phosphopantothenoyl-L-cysteine => Pantetheine 4'-phosphate. (R)-4'-Phosphopantothenoyl-L-cysteine <=> Pantetheine 4'-phosphate + CO2 (R03269, EC 4.1.1.36). Catalysed by phosphopantothenoylcysteine decarboxylase / phosphopantothenate---cysteine ligase: CE143_24915.
4. Pantetheine 4'-phosphate <=> Dephospho-CoA. ATP + Pantetheine 4'-phosphate <=> Diphosphate + Dephospho-CoA (R03035, EC 2.7.7.3). Catalysed by pantetheine-phosphate adenylyltransferase: CE143_24860.
5. Dephospho-CoA => CoA. ATP + Dephospho-CoA <=> ADP + CoA (R00130, EC 2.7.1.24). Catalysed by dephospho-CoA kinase: CE143_18380.

Further reactions:
* 3-Aminopropanal => beta-Alanine. 3-Aminopropanal + NAD+ + H2O <=> beta-Alanine + NADH + H+ (R00904, EC 1.2.1.3). Catalysed by aldehyde dehydrogenase (NAD+): CE143_18655.
* Pantetheine 4'-phosphate <=> Dephospho-CoA. Dephospho-CoA + H2O <=> Pantetheine 4'-phosphate + AMP (R03036, EC 3.6.1.9). Catalysed by nucleoside triphosphate diphosphatase: CE143_04835.
* CoA + Apo-[acyl-carrier protein] => Acyl-carrier protein + Adenosine 3',5'-bisphosphate. CoA + Apo-[acyl-carrier protein] <=> Adenosine 3',5'-bisphosphate + Acyl-carrier protein (R01625, EC 2.7.8.7, 2.7.8.-). Catalysed by holo-[acyl-carrier protein] synthase: acpS (CE143_17180); 4'-phosphopantetheinyl transferase: CE143_21845.
* Acyl-carrier protein => Pantetheine 4'-phosphate + Apo-[acyl-carrier protein]. Acyl-carrier protein + H2O <=> Pantetheine 4'-phosphate + Apo-[acyl-carrier protein] (R01623, EC 3.1.4.14). Catalysed by acyl carrier protein phosphodiesterase: CE143_19475.
* Pyruvate => (S)-2-Acetolactate. (S)-2-Acetolactate + CO2 <=> 2 Pyruvate (R00226, EC 2.2.1.6). Catalysed by acetolactate synthase I/II/III large subunit: CE143_18505, CE143_23720; acetolactate synthase I/III small subunit: CE143_18500; acetolactate synthase II small subunit: CE143_23715.
* (S)-2-Acetolactate => (R)-2,3-Dihydroxy-3-methylbutanoate. (R)-2,3-Dihydroxy-3-methylbutanoate + NADP+ <=> (S)-2-Acetolactate + NADPH + H+ (R04439, EC 1.1.1.86). Catalysed by ketol-acid reductoisomerase: CE143_23635.
* (R)-2,3-Dihydroxy-3-methylbutanoate => 3-Methyl-2-oxobutanoic acid. (R)-2,3-Dihydroxy-3-methylbutanoate <=> 3-Methyl-2-oxobutanoic acid + H2O (R04441, EC 4.2.1.9). Catalysed by dihydroxy-acid dehydratase: CE143_23705.
* Pantetheine => Pantetheine 4'-phosphate. ATP + Pantetheine <=> ADP + Pantetheine 4'-phosphate (R02971, EC 2.7.1.33). Catalysed by type I pantothenate kinase: CE143_24010.
* N-((R)-Pantothenoyl)-L-cysteine => (R)-4'-Phosphopantothenoyl-L-cysteine. ATP + N-((R)-Pantothenoyl)-L-cysteine <=> ADP + (R)-4'-Phosphopantothenoyl-L-cysteine (R04391, EC 2.7.1.33). Catalysed by type I pantothenate kinase: CE143_24010.

This pathway is Pantothenate and CoA biosynthesis - Photorhabdus luminescens.
KEGG pathway plui00770
Class: Metabolism > Metabolism of cofactors and vitamins

Modules complete in this genome:
* Valine/isoleucine biosynthesis, pyruvate => valine / 2-oxobutanoate => isoleucine (M00019)
* Pantothenate biosynthesis, valine/L-aspartate => pantothenate (M00119)
* Coenzyme A biosynthesis, pantothenate => CoA (M00120)
